N-acetylneuraminate degradation in Carassius auratus

Class: Amino-sugar metabolism. Proteins placed by automatic annotation (unreviewed entries).

Sub-pathway: D-fructose 6-phosphate from N-acetylneuraminate
Step 4 of 5: N-acetylglucosamine-6-phosphate deacetylase (EC 3.5.1.25). Genes: amdhd2 (A0A6P6KDM0), LOC113067647 (A0A6P6MH64), LOC113076539 (A0A6P6N9T8)
  N-acetyl-D-glucosamine 6-phosphate + H2O = D-glucosamine 6-phosphate + acetate [RHEA:22936]

Not placed at a step:
Member: N-acylglucosamine 2-epimerase (EC 5.1.3.8). Genes: renbp (A0A6P6PX56)
  an N-acyl-D-glucosamine = an N-acyl-D-mannosamine [RHEA:19033]
